Pathway: Hedgehog signaling pathway - fly - Seriola lalandi dorsalis (Yellowtail amberjack)
KEGG pathway slal04341
Organism: Seriola lalandi dorsalis (Yellowtail amberjack) (Eukaryotes > Animals > Fishes > other Teleostei)
Derived from the reference map by orthology, which does not show that the pathway is active here.
Class: Environmental Information Processing > Signal transduction

[Interactions and regulation (reference wiring, genes placed by orthology)]
* ptch1 inhibits smo.
* smurf1/smurf2/111659714 [SMURF] activates ptch1.
* stk36 inhibits sufu.
* grk5l group (grk5l, grk5, grk6, grk4) activates smo by phosphorylation.
* prkacaa/prkacba/prkacab activates smo by phosphorylation.
* csnk1a1 group (csnk1a1, csnk1g1, csnk1e, 111648383 [CSNK1G], 111654873 [CSNK1G]) activates smo by phosphorylation.

[Genes]
* gsk3ba (111662131): glycogen synthase kinase-3 beta isoform X1 [K03083; EC 2.7.11.26]
* skp1 (111659985): S-phase kinase-associated protein 1 [K03094]
* cul1 (111647272): cullin-1 isoform X1 [K03347]
* fbxw11a (111646646): F-box/WD repeat-containing protein 11 isoform X1 [K03362]
* rbx1 (111647571): E3 ubiquitin-protein ligase RBX1 [K03868; EC 2.3.2.32]
* 111654442: cullin 3 [K03869]
* cul3b (111655296): cullin 3 [K03869]
* 111663094: cullin 3 [K03869]
* prkacaa (111653688): cAMP-dependent protein kinase catalytic subunit alpha isoform X1 [K04345; EC 2.7.11.11]
* prkacba (111658500): cAMP-dependent protein kinase catalytic subunit beta-like isoform X1 [K04345; EC 2.7.11.11]
* prkacab (111665555): cAMP-dependent protein kinase catalytic subunit alpha [K04345; EC 2.7.11.11]
* bmp4 (111651019): bone morphogenetic protein 4 [K04662]
* smurf1 (111646327): E3 ubiquitin-protein ligase SMURF1 isoform X1 [K04678; EC 2.3.2.26]
* 111659714: E3 ubiquitin-protein ligase SMURF2-like [K04678; EC 2.3.2.26]
* smurf2 (111673792): E3 ubiquitin-protein ligase SMURF2 [K04678; EC 2.3.2.26]
* ptch1 (111644627): protein patched homolog 1 isoform X1 [K06225]
* smo (111668893): smoothened homolog [K06226]
* stk36 (111653928): serine\/threonine-protein kinase 36 [K06228; EC 2.7.11.1]
* sufu (111657305): suppressor of fused homolog isoform X1 [K06229]
* grk5l (111644991): G protein-coupled receptor kinase 5-like [K08291; EC 2.7.11.16]
* grk5 (111659466): G protein-coupled receptor kinase 5-like [K08291; EC 2.7.11.16]
* grk6 (111664583): G protein-coupled receptor kinase 6 [K08291; EC 2.7.11.16]
* grk4 (111664624): G protein-coupled receptor kinase 6-like isoform X1 [K08291; EC 2.7.11.16]
* csnk1a1 (111663566): casein kinase I isoform X1 [K08957; EC 2.7.11.1]
* 111648383: casein kinase I-like isoform X1 [K08958; EC 2.7.11.1]
* 111654873: casein kinase I isoform X1 [K08958; EC 2.7.11.1]
* csnk1g1 (111670111): casein kinase I isoform X1 [K08958; EC 2.7.11.1]
* csnk1e (111646153): casein kinase I-like [K08960; EC 2.7.11.1]
* csnk1e (111673768): casein kinase I [K08960; EC 2.7.11.1]
* 111645991: homeobox protein engrailed-1-B-like isoform X1 [K09319]
* 111663415: homeobox protein engrailed-1-like isoform X1 [K09319]
* en2a (111665182): homeobox protein engrailed-2 [K09319]
* 111670511: homeobox protein engrailed-2b-like [K09319]
* 111652278: speckle-type POZ protein [K10523]
* 111660580: speckle-type POZ protein [K10523]
* spopla (111668769): speckle-type POZ protein-like [K10523]
* hhat (111645274): protein-cysteine N-palmitoyltransferase HHAT isoform X1 [K24678; EC 2.3.1.-]
* disp1 (111661440): protein dispatched homolog 1 [K24680]
